L-cysteine biosynthesis in Nitrosomonas supralitoralis

Class: Amino-acid biosynthesis. Proteins placed by automatic annotation (unreviewed entries).

Sub-pathway: L-cysteine from L-serine
Step 2 of 2: cysteine synthase (EC 2.5.1.47). Genes: C7H79_07255 (A0A2P7NVS4), cysK (C7H79_07300, A0A2P7NVX4)
  O-acetyl-L-serine + hydrogen sulfide = L-cysteine + acetate [RHEA:14829]
